Thiamine metabolism - Bradyrhizobium sediminis
KEGG pathway bsei00730
Organism: Bradyrhizobium sediminis (Prokaryotes > Bacteria > Alphaproteobacteria > Bradyrhizobium)
Genes are placed on KEGG's reference pathway by orthology. The organism may not use every step.
Class: Metabolism > Metabolism of cofactors and vitamins

[Thiamine biosynthesis, prokaryotes, AIR (+ DXP/glycine) => TMP/TPP (module M00895, partly present)]
1) Sulfur-carrier protein => Adenylyl-[sulfur-carrier protein]. Reaction R07459. No gene is listed for this step.
2) Adenylyl-[sulfur-carrier protein] => Thiocarboxy-[sulfur-carrier protein]. Reaction R07461. No gene is listed for this step.
3) New starting compound: Glycine => Iminoglycine. Glycine + Oxygen <=> Iminoglycine + Hydrogen peroxide (R07463, EC 1.4.3.19). Catalysed by glycine oxidase: KMZ68_21220.
4) 1-Deoxy-D-xylulose 5-phosphate + Iminoglycine + Thiocarboxy-[sulfur-carrier protein] => 2-[(2R,5Z)-2-Carboxy-4-methylthiazol-5(2H)-ylidene]ethyl phosphate. 1-Deoxy-D-xylulose 5-phosphate + Iminoglycine + Thiocarboxy-[sulfur-carrier protein] <=> 2-[(2R,5Z)-2-Carboxy-4-methylthiazol-5(2H)-ylidene]ethyl phosphate + Sulfur-carrier protein + 2 H2O (R10247, EC 2.8.1.10). Catalysed by thiazole synthase: KMZ68_21230.
5) 2-[(2R,5Z)-2-Carboxy-4-methylthiazol-5(2H)-ylidene]ethyl phosphate => 2-(2-Carboxy-4-methylthiazol-5-yl)ethyl phosphate. Reaction R09977. No gene is listed for this step.
6) New starting compound: Aminoimidazole ribotide => 4-Amino-2-methyl-5-(phosphooxymethyl)pyrimidine. Aminoimidazole ribotide + S-Adenosyl-L-methionine <=> 4-Amino-2-methyl-5-(phosphooxymethyl)pyrimidine + 5'-Deoxyadenosine + L-Methionine + Formate + CO (R03472, EC 4.1.99.17). Catalysed by phosphomethylpyrimidine synthase: thiC (KMZ68_21240).
7) 4-Amino-2-methyl-5-(phosphooxymethyl)pyrimidine => 4-Amino-5-hydroxymethyl-2-methylpyrimidine diphosphate. ATP + 4-Amino-2-methyl-5-(phosphooxymethyl)pyrimidine <=> ADP + 4-Amino-5-hydroxymethyl-2-methylpyrimidine diphosphate (R04509, EC 2.7.4.7). Catalysed by hydroxymethylpyrimidine/phosphomethylpyrimidine kinase: thiD (KMZ68_18610).
8) 4-Amino-5-hydroxymethyl-2-methylpyrimidine diphosphate + 2-(2-Carboxy-4-methylthiazol-5-yl)ethyl phosphate => Thiamin monophosphate. 4-Amino-5-hydroxymethyl-2-methylpyrimidine diphosphate + 2-(2-Carboxy-4-methylthiazol-5-yl)ethyl phosphate <=> Thiamin monophosphate + Diphosphate + CO2 (R10712, EC 2.5.1.3). Catalysed by thiamine-phosphate pyrophosphorylase: KMZ68_23015, KMZ68_21235.
9) Thiamin monophosphate => Thiamin diphosphate. Reaction R00617. No gene is listed for this step.

[Thiamine salvage pathway, HMP/HET => TMP (module M00899, partly present)]
1) 5-(2-Hydroxyethyl)-4-methylthiazole => 4-Methyl-5-(2-phosphooxyethyl)thiazole. Reaction R04448. No gene is listed for this step.
2) New starting compound: 4-Amino-5-hydroxymethyl-2-methylpyrimidine => 4-Amino-2-methyl-5-(phosphooxymethyl)pyrimidine. ATP + 4-Amino-5-hydroxymethyl-2-methylpyrimidine <=> ADP + 4-Amino-2-methyl-5-(phosphooxymethyl)pyrimidine (R03471, EC 2.7.1.49). Catalysed by hydroxymethylpyrimidine/phosphomethylpyrimidine kinase: thiD.
3) 4-Amino-2-methyl-5-(phosphooxymethyl)pyrimidine => 4-Amino-5-hydroxymethyl-2-methylpyrimidine diphosphate. Reaction R04509 (thiD), as in step 7 of module M00895.
4) 4-Amino-5-hydroxymethyl-2-methylpyrimidine diphosphate + 4-Methyl-5-(2-phosphooxyethyl)thiazole => Thiamin monophosphate. 4-Amino-5-hydroxymethyl-2-methylpyrimidine diphosphate + 4-Methyl-5-(2-phosphooxyethyl)thiazole <=> Diphosphate + Thiamin monophosphate (R03223, EC 2.5.1.3). Catalysed by thiamine-phosphate pyrophosphorylase: KMZ68_23015, KMZ68_21235.

[Further reactions]
- Thiamin diphosphate => Thiamin triphosphate. Thiamin diphosphate + ADP <=> Thiamin triphosphate + AMP (R11319, EC 2.7.4.3). Catalysed by adenylate kinase: KMZ68_16570.
- D-Glyceraldehyde 3-phosphate + Pyruvate => 1-Deoxy-D-xylulose 5-phosphate. Pyruvate + D-Glyceraldehyde 3-phosphate <=> 1-Deoxy-D-xylulose 5-phosphate + CO2 (R05636, EC 2.2.1.7). Catalysed by 1-deoxy-D-xylulose-5-phosphate synthase: dxs (KMZ68_08315).
- [Enzyme]-cysteine + L-Cysteine => [Enzyme]-S-sulfanylcysteine. [Enzyme]-cysteine + L-Cysteine <=> [Enzyme]-S-sulfanylcysteine + L-Alanine (R07460, EC 2.8.1.7). Catalysed by cysteine desulfurase: KMZ68_05260, KMZ68_12675.

[Compounds on the reference map, across all species]
NAD+; Pyridoxal phosphate; Pyruvate; Glycine; Thiamin diphosphate; L-Tyrosine; L-Cysteine; D-Glyceraldehyde 3-phosphate; Thiamine; Thiamin monophosphate; 4-Amino-5-hydroxymethyl-2-methylpyrimidine; Thiamine acetic acid; Thiamin triphosphate; Aminoimidazole ribotide; 5-(2-Hydroxyethyl)-4-methylthiazole; 4-Methyl-5-(2-phosphooxyethyl)thiazole; 4-Amino-2-methyl-5-(phosphooxymethyl)pyrimidine; 4-Amino-5-hydroxymethyl-2-methylpyrimidine diphosphate; Thiamine aldehyde; 1-Deoxy-D-xylulose 5-phosphate; Iminoglycine; Sulfur-carrier protein; [Enzyme]-cysteine; [Enzyme]-S-sulfanylcysteine; Adenylyl-[sulfur-carrier protein]; Thiocarboxy-[sulfur-carrier protein]; N-Formyl-4-amino-5-aminomethyl-2-methylpyrimidine; 2-[(2R,5Z)-2-Carboxy-4-methylthiazol-5(2H)-ylidene]ethyl phosphate; 2-(2-Carboxy-4-methylthiazol-5-yl)ethyl phosphate; 4-Amino-5-aminomethyl-2-methylpyrimidine; ADP-5-ethyl-4-methylthiazole-2-carboxylate

[Related pathways]
- Glycolysis / Gluconeogenesis; Purine metabolism; Glycine, serine and threonine metabolism; Cysteine and methionine metabolism; Phenylalanine, tyrosine and tryptophan biosynthesis; Vitamin B6 metabolism
